Plant cellulose biosynthesis in Oryza sativa Indica Group

Class: Glycan metabolism. Proteins placed by automatic annotation (unreviewed entries).

Member: cellulose synthase (UDP-forming) (EC 2.4.1.12). Genes: OsI_25338 (A2YJC4), OsI_25542 (B8B4T1), OsI_33963 (B8BHD7)
  [(1->4)-beta-D-glucosyl](n) + UDP-alpha-D-glucose = [(1->4)-beta-D-glucosyl](n+1) + UDP + H(+) [RHEA:19929]
